# H2-Aa
Organism: Mus musculus (translated from human by orthology)
Evidence: text mining, prediction, high-throughput screens or automatic expansion of pathway diagrams; not curated as such by hand
Identifier: P04227
Protein name: H-2 class II histocompatibility antigen, A-Q alpha chain (Fragment)

Text-mined or predicted regulation:
1. Ctcf (Transcriptional repressor CTCF) induces transcription of H2-Aa [ENCODE-distal, ExTRI, PAZAR, DoRothEA confidence D; PMID 18347100]
2. Nfat5 (Nuclear factor of activated T-cells 5) induces transcription of H2-Aa [ExTRI; PMID 19138132]
3. Sp1 induces transcription of H2-Aa [ENCODE-distal, ExTRI; PMID 19750005]
4. Transcription factors without a cited paper, each regulates transcription of H2-Aa: Batf, Bcl11a, Chd2, Ebf1, Ep300, Mef2a, Nfkb1, Pax5, Rad21, Smc3, Srf, Usf2, Yy1, Zeb1 [ENCODE-distal]; Foxa1 [PAZAR, DoRothEA confidence D]; Spi1 [ARACNe-GTEx, ENCODE-distal, PAZAR, DoRothEA confidence D]; Tbp [ENCODE-distal, ENCODE-proximal]